One subsystem of EMBL GEMs Robbsia andropogonis ICMP2807, a genome-scale metabolic model of Robbsia andropogonis ICMP2807: 19 reactions and 21 genes.
The model file names no subsystems; reactions are grouped by the subsystem or pathway that their identifiers have in BiGG, VMH, KEGG or MetaCyc, so a group may be only a fragment of its pathway.

- H2O + (S)-3-Hydroxyisobutyryl-CoA → Coenzyme A + H+ + 3-Hydroxy-2-methylpropanoate in the cytosol. 3-hydroxyisobutyryl-CoA hydrolase (EC 3.1.2.4), no gene assigned.
- Nicotinamide adenine dinucleotide + 3-Hydroxy-2-methylpropanoate → H+ + Nicotinamide adenine dinucleotide - reduced + (S)-Methylmalonate semialdehyde in the cytosol. 3-hydroxyisobutyrate dehydrogenase (EC 1.1.1.35), encoded by WP_024905982.1 or HWX86_RS09295 [WP_046152540_1].
- H+ + 2 Pyruvate → (S)-2-Acetolactate + CO2 in the cytosol. Acetolactate synthase (EC 2.2.1.6), encoded by ilvN [WP_024902185_1] and HWX86_RS03270 [WP_081764785_1].
- (R)-2,3-Dihydroxy-3-methylbutanoate + Nicotinamide adenine dinucleotide phosphate ⇌ (S)-2-Acetolactate + H+ + Nicotinamide adenine dinucleotide phosphate - reduced in the cytosol. Ketol-acid reductoisomerase (2,3-dihydroxy-3-methylbutanoate) (EC 1.1.1.86), encoded by ilvC [WP_024902186_1].
- O2 + 2 Isobutyryl-CoA → 2 H2O + 2 2-Methylprop-2-enoyl-CoA in the cytosol. Acyl CoA dehydrogenase  isobutyryl CoA (EC 1.3.99.2), encoded by HWX86_RS22815 [WP_024901587_1] or HWX86_RS20250 [WP_036012837_1].
- (R)-2,3-Dihydroxy-3-methylbutanoate → 3-Methyl-2-oxobutanoate + H2O in the cytosol. Dihydroxy-acid dehydratase (2,3-dihydroxy-3-methylbutanoate) (EC 4.2.1.9), encoded by HWX86_RS21050 [WP_024903844_1] or HWX86_RS17250 [WP_024904937_1] or araD [WP_024905093_1] or ilvD [WP_046153040_1].
- 3-Methyl-2-oxobutanoate + Acetyl-CoA + H2O → 3-Carboxy-3-hydroxy-4-methylpentanoate + Coenzyme A + H+ in the cytosol. 2-isopropylmalate synthase (EC 2.3.3.13), encoded by leuA [WP_046153907_1] or HWX86_RS22425 [WP_046154495_1].
- 2-Isopropylmaleate + H2O ⇌ 3-Carboxy-3-hydroxy-4-methylpentanoate in the cytosol. 2-isopropylmalate hydratase (EC 4.2.1.33), encoded by leuD [WP_024901377_1] and leuC [WP_024901378_1].
- 2-Oxoglutarate + L-Valine ⇌ 3-Methyl-2-oxobutanoate + L-Glutamate in the cytosol. Valine transaminase (EC 2.6.1.6), encoded by HWX86_RS19060 [WP_046153758_1].
- 2-Oxoglutarate + L-Isoleucine ⇌ (S)-3-Methyl-2-oxopentanoate + L-Glutamate in the cytosol. Isoleucine transaminase (EC 2.6.1.42), encoded by HWX86_RS19060 [WP_046153758_1].
- 2-Oxoglutarate + L-Leucine ⇌ 4-Methyl-2-oxopentanoate + L-Glutamate in the cytosol. Leucine transaminase (EC 2.6.1.67), encoded by HWX86_RS19060 [WP_046153758_1].
- 4-Methyl-2-oxopentanoate + L-Glutamate → 2-Oxoglutarate + L-Leucine in the cytosol. Leucine transaminase (irreversible) (EC 2.6.1.67), encoded by HWX86_RS00845 [WP_046151865_1].
- 3-Carboxy-2-hydroxy-4-methylpentanoate + Nicotinamide adenine dinucleotide → 3-Carboxy-4-methyl-2-oxopentanoate + H+ + Nicotinamide adenine dinucleotide - reduced in the cytosol. 3-isopropylmalate dehydrogenase (EC 1.1.1.85), encoded by leuB [WP_024901376_1].
- 3-Carboxy-4-methyl-2-oxopentanoate + H+ → 4-Methyl-2-oxopentanoate + CO2 in the cytosol. 2-Oxo-4-methyl-3-carboxypentanoate decarboxylation (EC 1.1.1.85), spontaneous (no gene).
- 3-Carboxy-2-hydroxy-4-methylpentanoate ⇌ 2-Isopropylmaleate + H2O in the cytosol. 3-isopropylmalate dehydratase (EC 4.2.1.33), encoded by leuD [WP_024901377_1] and leuC [WP_024901378_1].
- L-Threonine → 2-Oxobutanoate + Ammonium in the cytosol. L-threonine deaminase (EC 4.3.1.19), encoded by ilvA [WP_024902589_1] or HWX86_RS18375 [WP_036011482_1] or WP_046153070.1.
- 2-Oxobutanoate + H+ + Pyruvate → (S)-2-Aceto-2-hydroxybutanoate + CO2 in the cytosol. 2-aceto-2-hydroxybutanoate synthase (EC 2.2.1.6), encoded by ilvN [WP_024902185_1] and HWX86_RS03270 [WP_081764785_1].
- (S)-2-Aceto-2-hydroxybutanoate + H+ + Nicotinamide adenine dinucleotide phosphate - reduced ⇌ (R)-2,3-Dihydroxy-3-methylpentanoate + Nicotinamide adenine dinucleotide phosphate in the cytosol. Ketol-acid reductoisomerase (2-Acetolactate) (EC 1.1.1.86), encoded by ilvC [WP_024902186_1].
- (R)-2,3-Dihydroxy-3-methylpentanoate → (S)-3-Methyl-2-oxopentanoate + H2O in the cytosol. Dihydroxy-acid dehydratase (2,3-dihydroxy-3-methylpentanoate) (EC 4.2.1.9), encoded by HWX86_RS21050 [WP_024903844_1] or HWX86_RS17250 [WP_024904937_1] or araD [WP_024905093_1] or ilvD [WP_046153040_1].

Genes: ilvN, HWX86_RS03270, HWX86_RS22815, HWX86_RS20250, HWX86_RS21050, HWX86_RS17250, araD, ilvD, WP_024905982.1, HWX86_RS09295, HWX86_RS19060, leuB, leuD, leuC, leuA, HWX86_RS22425, ilvC, HWX86_RS00845, ilvA, HWX86_RS18375, WP_046153070.1

Subsystem: Valine, leucine, and isoleucine metabolism